A KEGG organism pathway
Organism: Paroceanicella profunda (Prokaryotes > Bacteria > Alphaproteobacteria > Paroceanicella)
Projected from a reference pathway through KEGG orthologs, so not all of it need apply to this organism.

## Genes
nth (FDP22_08465): endonuclease III [K10773; EC 3.2.2.-, 4.2.99.18]
mutY (FDP22_03285): A/G-specific adenine glycosylase [K03575; EC 3.2.2.31]
mutM (FDP22_18000): bifunctional DNA-formamidopyrimidine glycosylase/DNA-(apurinic or apyrimidinic site) lyase [K10563; EC 3.2.2.23, 4.2.99.18]
FDP22_13140: DNA-3-methyladenine glycosylase 2 family protein [K01247; EC 3.2.2.21]
FDP22_10420: DNA-3-methyladenine glycosylase I [K01246; EC 3.2.2.20]
FDP22_01850: uracil-DNA glycosylase [K21929; EC 3.2.2.27]
FDP22_10525: uracil-DNA glycosylase [K21929; EC 3.2.2.27]
FDP22_03190: exodeoxyribonuclease III [K01142; EC 3.1.11.2]
xth (FDP22_17300): exodeoxyribonuclease III [K01142; EC 3.1.11.2]
polA (FDP22_17635): DNA polymerase I [K02335; EC 2.7.7.7]
recJ (FDP22_07815): single-stranded-DNA-specific exonuclease RecJ [K07462; EC 3.1.-.-]
ligA (FDP22_10970): NAD-dependent DNA ligase LigA [K01972; EC 6.5.1.2]

Name of this pathway: Base excision repair - Paroceanicella profunda
KEGG pathway ppru03410
Class: Genetic Information Processing > Replication and repair

Base excision repair (BER) is the predominant DNA damage repair pathway for the processing of small base lesions, derived from oxidation and alkylation damages. BER is normally defined as DNA repair initiated by lesion-specific DNA glycosylases and completed by either of the two sub-pathways: short-patch BER where only one nucleotide is replaced and long-patch BER where 2-13 nucleotides are replaced. Each sub-pathway of BER relies on the formation of protein complexes that assemble at the site of the DNA lesion and facilitate repair in a coordinated fashion. This process of complex formation appears to provide an increase in specificity and efficiency to the BER pathway, thereby facilitating the maintenance of genome integrity by preventing the accumulation of highly toxic repair intermediates.
